CTP biosynthesis via de novo pathway in Flavobacterium hercynium

Class: Pyrimidine metabolism. Proteins placed by automatic annotation (unreviewed entries).

Sub-pathway: UDP from UMP (UMPK route)
Step 1 of 1: UMP kinase (EC 2.7.4.22). Genes: pyrH (B0A66_16520, A0A226H063)
  UMP + ATP = UDP + ADP [RHEA:24400]

Sub-pathway: CTP from UDP
Step 2 of 2: CTP synthase (glutamine hydrolyzing) (EC 6.3.4.2). Genes: pyrG (B0A66_18250, A0A226GWK8)
  UTP + L-glutamine + ATP + H2O = CTP + L-glutamate + ADP + phosphate + 2 H(+) [RHEA:26426]
  L-glutamine + H2O = L-glutamate + NH4(+) [RHEA:15889]
  UTP + NH4(+) + ATP = CTP + ADP + phosphate + 2 H(+) [RHEA:16597]
